molybdenum cofactor biosynthesis in Aeromonas bestiarum
Subsystem of Aeromonas_bestiarum_S14_bc14__testmultiplegenomes_RAST_fbamodel_SEED_model (TheMEMOLab/SalmonMicrobialGenomeAtlas_SMGA), a genome-scale metabolic model of Aeromonas bestiarum. It holds 6 reactions and 7 genes.
The model file names no subsystems; reactions are grouped by the subsystem or pathway that their identifiers have in BiGG, VMH, KEGG or MetaCyc, so a group may be only a fragment of its pathway.

reaction | equation | compartment | EC | gene rule | PMID
adenylyltransferase and sulfurtransferase MOCS3 | PPi + Carboxyadenylated-MPT-synthases -> ATP + MPT Synthases | cytosol_0 | 2.7.7.80 | Aeromonas_bestiarum_S14_bc14__testmultiplegenomes.RAST.CDS.2259 | -
thiocarboxylated molybdopterin synthase cyclic pyranopterin monophosphate sulfurtransferase | Molybdopterin + 2 MPT Synthases -> H2O + 8-amino-2,12,12-trihydroxy-4,4a,5a,6,9,10,11,11a,12,12a-decahydro-[1,3,2]dioxaphosphinino[4',5':5,6]pyrano[3,2-g]pteridine 2-oxide + 2 Thiocarboxylated-MPT-synthases | cytosol_0 | 2.8.1.12 | Aeromonas_bestiarum_S14_bc14__testmultiplegenomes.RAST.CDS.2249 | -
rxn45996_c0 | H2O + (8S)-3',8-cyclo-7,8-dihydroguanosine 5'-triphosphate <-> PPi + 8-amino-2,12,12-trihydroxy-4,4a,5a,6,9,10,11,11a,12,12a-decahydro-[1,3,2]dioxaphosphinino[4',5':5,6]pyrano[3,2-g]pteridine 2-oxide | cytosol_0 | 4.6.1.17 | Aeromonas_bestiarum_S14_bc14__testmultiplegenomes.RAST.CDS.2247 | -
rxn45425_c0 | S-Adenosyl-L-methionine + GTP + A(H2) <-> L-Methionine + H+ + 5'-Deoxyadenosine + an oxidized electron carrier + (8S)-3',8-cyclo-7,8-dihydroguanosine 5'-triphosphate | cytosol_0 | 4.1.99.22 | Aeromonas_bestiarum_S14_bc14__testmultiplegenomes.RAST.CDS.2238 | -
ATP:molybdopterin adenylyltransferase | ATP + Molybdopterin <-> PPi + 5'-O-{[({[(5aR,8R,9aR)-2-amino-4-oxo-6-sulfanyl-7-sulfido-3,5,5a,8,9a,10-hexahydro-4H-pyrano[3,2-g]pteridin-8-yl]methoxy}phosphinato)oxy]phosphinato}adenosine | cytosol_0 | 2.7.7.75 | Aeromonas_bestiarum_S14_bc14__testmultiplegenomes.RAST.CDS.4109 | -
adenylyl molybdopterin molybdate molybdate transferase AMP forming | H+ + Molybdate + 5'-O-{[({[(5aR,8R,9aR)-2-amino-4-oxo-6-sulfanyl-7-sulfido-3,5,5a,8,9a,10-hexahydro-4H-pyrano[3,2-g]pteridin-8-yl]methoxy}phosphinato)oxy]phosphinato}adenosine -> H2O + AMP + Mo-molybdopterin | cytosol_0 | 2.10.1.1 | Aeromonas_bestiarum_S14_bc14__testmultiplegenomes.RAST.CDS.2260 or Aeromonas_bestiarum_S14_bc14__testmultiplegenomes.RAST.CDS.3812 | -

Genes: Aeromonas_bestiarum_S14_bc14__testmultiplegenomes.RAST.CDS.2259, Aeromonas_bestiarum_S14_bc14__testmultiplegenomes.RAST.CDS.2238, Aeromonas_bestiarum_S14_bc14__testmultiplegenomes.RAST.CDS.2247, Aeromonas_bestiarum_S14_bc14__testmultiplegenomes.RAST.CDS.2260, Aeromonas_bestiarum_S14_bc14__testmultiplegenomes.RAST.CDS.3812, Aeromonas_bestiarum_S14_bc14__testmultiplegenomes.RAST.CDS.2249, Aeromonas_bestiarum_S14_bc14__testmultiplegenomes.RAST.CDS.4109